MapMan bin: Chromatin organisation > organelle machinery > plastid nucleoid-associated activities > DNA-binding factor (PEND)
Species: Cenchrus purpureus
Database: MapMan bin assignment (PLAZA 5.0)
Identifier: 12.6.2.1
Parent bin: Chromatin organisation > organelle machinery > plastid nucleoid-associated activities

Genes assigned to this bin (2):
- GWHGAORA035250
- GWHGAORA014001
